Organism: Rattus norvegicus (translated from human by orthology)
Modification: dephosphorylation

Substrates and sites (the sources may list a subunit or partner of the modifying enzyme):
- Krt8: Ser432 [DEPOD, SIGNOR; PMID 19115206]; Ser440 [SIGNOR; PMID 19115206]

Enzyme: Ptp4a3